UMP biosynthesis via salvage pathway in Marmota marmota marmota

Class: Pyrimidine metabolism. Proteins placed by automatic annotation (unreviewed entries).

Sub-pathway: UMP from uridine
Step 1 of 1: uridine/cytidine kinase (EC 2.7.1.48). Genes: ENSMMMG00000008046.1 (A0A8C5Z3R3), UCK1 (A0A8C5ZD47), UCK2 (A0A8C6A3Y7)
  uridine + ATP = UMP + ADP + H(+) [RHEA:16825]
  cytidine + ATP = CMP + ADP + H(+) [RHEA:24674]
Step 1 of 1: uridine/cytidine kinase (EC 2.7.1.48). Genes: UCKL1 (A0A8C5YLZ6), UCK1 (A0A8C5ZD31)
  cytidine + ATP = CMP + ADP + H(+) [RHEA:24674]
  uridine + ATP = UMP + ADP + H(+) [RHEA:16825]

Sub-pathway: uracil from uridine (phosphorylase route)
Step 1 of 1: uridine phosphorylase (EC 2.4.2.3); pyrimidine-nucleoside phosphorylase (EC 2.4.2.2). Genes: UPP1 (A0A8C6EUL7)
  uridine + phosphate = alpha-D-ribose 1-phosphate + uracil [RHEA:24388]
